A KEGG organism pathway
Organism: Paenibacillus albus (Prokaryotes > Bacteria > Bacilli > Paenibacillus)
The steps and any description are KEGG's general ones. This genome's genes are matched to them by orthology.

Reaction sequence 1 (genes listed for only part of it):
1. Malonyl-[acyl-carrier protein] => Malonyl-[acp] methyl ester. Reaction R09543. No gene is listed for this step.
2. Malonyl-[acp] methyl ester => 3-Ketoglutaryl-[acp] methyl ester. Malonyl-[acp] methyl ester + Malonyl-[acyl-carrier protein] <=> 3-Ketoglutaryl-[acp] methyl ester + CO2 + Acyl-carrier protein (R10115, EC 2.3.1.179). Catalysed by 3-oxoacyl-[acyl-carrier-protein] synthase II: fabF (EJC50_14985), fabF (EJC50_18115).
3. 3-Ketoglutaryl-[acp] methyl ester => 3-Hydroxyglutaryl-[acp] methyl ester. 3-Ketoglutaryl-[acp] methyl ester + NADPH + H+ <=> 3-Hydroxyglutaryl-[acp] methyl ester + NADP+ (R10116, EC 1.1.1.100). Catalysed by 3-oxoacyl-[acyl-carrier protein] reductase: EJC50_10890, EJC50_12390, fabG (EJC50_14975), EJC50_15485, EJC50_17900, EJC50_17950, EJC50_19245, EJC50_24775.
4. 3-Hydroxyglutaryl-[acp] methyl ester => Enoylglutaryl-[acp] methyl ester. 3-Hydroxyglutaryl-[acp] methyl ester <=> Enoylglutaryl-[acp] methyl ester + H2O (R10117, EC 4.2.1.59). Catalysed by 3-hydroxyacyl-[acyl-carrier-protein] dehydratase: fabZ (EJC50_01830), fabZ (EJC50_28965).
5. Enoylglutaryl-[acp] methyl ester => Glutaryl-[acp] methyl ester. Enoylglutaryl-[acp] methyl ester + NADPH + H+ <=> Glutaryl-[acp] methyl ester + NADP+ (R10118, EC 1.3.1.10). Catalysed by enoyl-[acyl-carrier protein] reductase I: fabI (EJC50_07310).
6. Glutaryl-[acp] methyl ester => 3-Ketopimeloyl-[acp] methyl ester. Glutaryl-[acp] methyl ester + Malonyl-[acyl-carrier protein] <=> 3-Ketopimeloyl-[acp] methyl ester + CO2 + Acyl-carrier protein (R10119, EC 2.3.1.179). Catalysed by 3-oxoacyl-[acyl-carrier-protein] synthase II: fabF.
7. 3-Ketopimeloyl-[acp] methyl ester => 3-Hydroxypimeloyl-[acp] methyl ester. 3-Ketopimeloyl-[acp] methyl ester + NADPH + H+ <=> 3-Hydroxypimeloyl-[acp] methyl ester + NADP+ (R10120, EC 1.1.1.100). Catalysed by 3-oxoacyl-[acyl-carrier protein] reductase: EJC50_10890, EJC50_12390, fabG, EJC50_15485, EJC50_17900, EJC50_17950, EJC50_19245, EJC50_24775.
8. 3-Hydroxypimeloyl-[acp] methyl ester => Enoylpimeloyl-[acp] methyl ester. 3-Hydroxypimeloyl-[acp] methyl ester <=> Enoylpimeloyl-[acp] methyl ester + H2O (R10121, EC 4.2.1.59). Catalysed by 3-hydroxyacyl-[acyl-carrier-protein] dehydratase: fabZ.
9. Enoylpimeloyl-[acp] methyl ester => Pimeloyl-[acyl-carrier protein] methyl ester. Enoylpimeloyl-[acp] methyl ester + NADPH + H+ <=> Pimeloyl-[acyl-carrier protein] methyl ester + NADP+ (R10122, EC 1.3.1.10). Catalysed by enoyl-[acyl-carrier protein] reductase I: fabI.
10. Pimeloyl-[acyl-carrier protein] methyl ester => Pimeloyl-[acyl-carrier protein]. Reaction R09725. No gene is listed for this step.

Further reactions:
* Biotin => Biotinyl-5'-AMP. ATP + Biotin <=> Diphosphate + Biotinyl-5'-AMP (R01074, EC 6.3.4.15). Catalysed by BirA family transcriptional regulator, biotin operon repressor / biotin---[acetyl-CoA-carboxylase] ligase: EJC50_14595.
* Biotinyl-5'-AMP => Holo-[carboxylase]. Biotinyl-5'-AMP + Apo-[carboxylase] <=> AMP + Holo-[carboxylase] (R05145, EC 6.3.4.15). Catalysed by BirA family transcriptional regulator, biotin operon repressor / biotin---[acetyl-CoA-carboxylase] ligase: EJC50_14595.

This pathway is Biotin metabolism - Paenibacillus albus.
KEGG pathway palb00780
Class: Metabolism > Metabolism of cofactors and vitamins
